Overview of proinflammatory and profibrotic mediators
Sus scrofa pathway, WikiPathways WP5095
This pathway was inferred from Homo sapiens pathway WP5095.gpml (WP5095_r128722) with a 83.0% conversion rate.
Classified as: pro-inflammatory cytokine mediated pathway

Inflammatory cytokines leading to cytokine storm after NF-kappa-B and prostaglandin activation. KEGG pathway 05171 and a paper by Robb et al. was referenced for the pathway development.

How the pathway is wired:
- Prostaglandin E2 -> (VEGFA, MMP9, TGFB1, CXCL1, CSF1, AREG, IL17F, IL17A, IL22, CXCL9)
- (VEGFA, MMP9, TGFB1, CXCL1, CSF1, AREG, IL17F, IL17A, IL22, CXCL9) -> (IL2, CSF3, CSF2, CXCL10, IL6, IL-1B, CXCL8, CCL2, TNF, IL12A)
- Prostaglandin I2 -> (IFNG, IFN-ALPHA-15)
- (IFNG, IFN-ALPHA-15) -> (IL2, CSF3, CSF2, CXCL10, IL6, IL-1B, CXCL8, CCL2, TNF, IL12A)
- ROS -> NFKB1
- NFKB1 -> (CXCL8, MMP3 (MMP1), CCL2, TNF, IL12A, IL-1B, MMP1, IL6)
- (CXCL8, MMP3 (MMP1), CCL2, TNF, IL12A, IL-1B, MMP1, IL6) -> (IL2, CSF3, CSF2, CXCL10, IL6, IL-1B, CXCL8, CCL2, TNF, IL12A)

Also drawn, without a connecting line: IL12B:IL12A complex; IL23A:IL12B complex; EBI3:IL12A complex; IFNL2:IFNL3 complex; IL1A; IL6; IFNG; IL29; IFN-ALPHA-15; IL17A; TNF; IL10; IL1B; IL11; IFNL2; LTA; IL17B; IL2; IL3; IL13; IL19; IL1RN; IL31; IFNL3; IL17C; TNFSF13B; IL4; IL15; IL5; TSLP; IL18; CNTF; IL17D; TNFSF13; IL20; IL7; CSF2; IL33; CTF1; IL17F; IL9; IL36A; LIF; IL22; IL25; IL36B; SPP1; IL24; IL21; IL36G; OSM; IL27; IL36RN; IL37; IL26; IL1F10; CSF1; IFNB1; CSF3; IFN-OMEGA-7; EPO; IFNK; XCL1; CX3CL1; CXCL1; AMCF-II; CCL17; CCL7; CCL1; CCL24; CXCL12; CXCL2; PPBP; CCL18; CCL8; CCL2; CCL25; CXCL13; CXCL3; CXCL8; CCL19; CCL11; CCL3; CCL26; CXCL14; PF4; CXCL9; CCL20; CCL13; CCL3L3; CCL27; CXCL16; PF4V1; CXCL10; CCL21; CCL14; CCL4; CCL28; CXCL17 (LOC110260995); CXCL5; CXCL11; CCL22; CCL15 (LOC100516039); CCL4L2; CCL23 (LOC100516039); CCL16; CCL5

Members (101): IL4, IFNG, IFNB1, SPP1, IL23A, IFN-ALPHA-15, IL24, IFNK, IFNL2, IL12B, CCL1, IL13, IFNL3, IL21, IL15, IL2, TSLP, IL19, IL36RN, OSM, TNF, IL9, IL26, IL10, IL6, IL25, IL7, CSF1, IL1A, IL29, IL20, EPO, CCL28, IFN-OMEGA-7, LIF, CSF2, IL3, IL12A, IL27, IL1RN, IL11, IL22, IL31, IL5, CTF1, IL1B, EBI3, IL18, IL33, CNTF, CXCL8, MMP1, CSF3, CCL2, CXCL10, NFKB1, IL-1B, VEGFA, MMP9, TGFB1, AREG, IL17F, IL17A, CXCL9, IL36B, LTA, TNFSF13B, TNFSF13, IL17B, IL17D, IL17C, CCL3, CCL3L3, CCL4, CCL5, CCL8, CCL11, CCL14, LOC100516039, CCL16, CCL17, CCL18, CCL19, CCL20, CCL21, CCL22, CCL24, CCL25, CCL27, CCL26, XCL1, CXCL2, AMCF-II, PPBP, CXCL11, CXCL12, CXCL16, LOC110260995, CX3CL1, CXCL13, CXCL14

Compounds: ROS, Prostaglandin E2, Prostaglandin I2

Diagram labels: Cytokines; Pro-inflammatory signaling; Adaptive immunity; Anti-inflammatory signaling; IL-1; IL-6; Type II IFN; Type III IFN; Type I IFN; IL-17; TNFα; Common β chain (CD131) receptor ligands; Common γ chain receptor ligands; Shared IL-2β chain (CD122); Shared receptors; Colony stimulating factors; Cytokine storm; Chemokines; CC chemokine/receptor family; C chemokine/receptor family; CXC chemokine/receptor family; CX3C chemokine/receptor family
Literature for components:
- Prostaglandin E2: PMID 32700336
- Prostaglandin I2: PMID 32700336
References:
- Robb CT et al. (2020) Non-steroidal anti-inflammatory drugs, prostaglandins, and COVID-19. Br J Pharmacol. PMID 32700336
- Turner MD et al. (2014) Cytokines and chemokines: At the crossroads of cell signalling and inflammatory disease. Biochim Biophys Acta. PMID 24892271